Pathway: Butanoate metabolism - Natrinema thermotolerans
KEGG pathway hjt00650
Organism: Natrinema thermotolerans (Prokaryotes > Archaea > Methanobacteriota > Natrinema)
The steps and any description are KEGG's general ones. This genome's genes are matched to them by orthology.
Class: Metabolism > Carbohydrate metabolism

GABA (gamma-Aminobutyrate) shunt (module M00027, partly present):
1) L-Glutamate => 4-Aminobutanoate. Reaction R00261. No gene is listed for this step.
2) 4-Aminobutanoate <=> Succinate semialdehyde. 4-Aminobutanoate + 2-Oxoglutarate <=> Succinate semialdehyde + L-Glutamate (R01648, EC 2.6.1.19). Catalysed by 4-aminobutyrate aminotransferase: DVR14_13185; 4-aminobutyrate aminotransferase / (S)-3-amino-2-methylpropionate transaminase / 5-aminovalerate transaminase: DVR14_14810.
3) Succinate semialdehyde => Succinate. Succinate semialdehyde + NAD+ + H2O <=> Succinate + NADH + H+ (R00713, EC 1.2.1.16). Catalysed by succinate-semialdehyde dehydrogenase / glutarate-semialdehyde dehydrogenase: DVR14_04475, DVR14_08970, DVR14_18895, DVR14_23030. Alternatively: Succinate semialdehyde + NADP+ + H2O <=> Succinate + NADPH + H+ (R00714, EC 1.2.1.16, 1.2.1.79). Catalysed by succinate-semialdehyde dehydrogenase / glutarate-semialdehyde dehydrogenase: DVR14_04475, DVR14_08970, DVR14_18895, DVR14_23030.

Ketone body biosynthesis, acetyl-CoA => acetoacetate/3-hydroxybutyrate/acetone (module M00088, partly present):
1) Acetyl-CoA <=> Acetoacetyl-CoA. 2 Acetyl-CoA <=> CoA + Acetoacetyl-CoA (R00238, EC 2.3.1.9). Catalysed by acetyl-CoA C-acetyltransferase: DVR14_02570, DVR14_04335, DVR14_19125, DVR14_23255, DVR14_24845.
2) Acetoacetyl-CoA + Acetyl-CoA => (S)-3-Hydroxy-3-methylglutaryl-CoA. (S)-3-Hydroxy-3-methylglutaryl-CoA + CoA <=> Acetyl-CoA + H2O + Acetoacetyl-CoA (R01978, EC 2.3.3.10). Catalysed by hydroxymethylglutaryl-CoA synthase: DVR14_17420, DVR14_19130, DVR14_21550, DVR14_23260.
3) (S)-3-Hydroxy-3-methylglutaryl-CoA => Acetoacetate + Acetyl-CoA. Reaction R01360. No gene is listed for this step.
4) Acetoacetate <=> (R)-3-Hydroxybutanoate. (R)-3-Hydroxybutanoate + NAD+ <=> Acetoacetate + NADH + H+ (R01361, EC 1.1.1.30). Catalysed by 3-hydroxybutyrate dehydrogenase: DVR14_05495.
5) From the product of step 3: Acetoacetate => Acetone. Reaction R01366. No gene is listed for this step.

Further reactions:
  Succinate <=> Fumarate. Quinone + Succinate <=> Hydroquinone + Fumarate (R02164, EC 1.3.5.1). Catalysed by succinate dehydrogenase flavoprotein subunit: DVR14_03125, DVR14_03180; succinate dehydrogenase iron-sulfur subunit: DVR14_03175; succinate dehydrogenase cytochrome b subunit: sdhC (DVR14_03165); succinate dehydrogenase membrane anchor subunit: DVR14_03170.
  Pyruvate => (S)-2-Acetolactate. (S)-2-Acetolactate + CO2 <=> 2 Pyruvate (R00226, EC 2.2.1.6). Catalysed by acetolactate synthase I/II/III large subunit: DVR14_06065, ilvB (DVR14_14220); acetolactate synthase I/III small subunit: DVR14_14215.
  Pyruvate => Acetyl-CoA. 2 Reduced ferredoxin + Acetyl-CoA + CO2 + 2 H+ <=> 2 Oxidized ferredoxin + Pyruvate + CoA (R01196, EC 1.2.7.1, 1.2.7.11). Catalysed by pyruvate ferredoxin oxidoreductase alpha subunit: DVR14_04700; pyruvate ferredoxin oxidoreductase beta subunit: DVR14_04695; 2-oxoglutarate/2-oxoacid ferredoxin oxidoreductase subunit alpha: DVR14_18590, DVR14_22725; 2-oxoglutarate/2-oxoacid ferredoxin oxidoreductase subunit beta: DVR14_18585, DVR14_22720.
  Crotonoyl-CoA <=> (S)-3-Hydroxybutanoyl-CoA. (S)-3-Hydroxybutanoyl-CoA <=> Crotonoyl-CoA + H2O (R03026, EC 4.2.1.150). Catalysed by short-chain-enoyl-CoA hydratase: DVR14_07810, DVR14_15375.
  (S)-3-Hydroxybutanoyl-CoA <=> Acetoacetyl-CoA. (S)-3-Hydroxybutanoyl-CoA + NADP+ <=> Acetoacetyl-CoA + NADPH + H+ (R01976, EC 1.1.1.157). Catalysed by 3-hydroxybutyryl-CoA dehydrogenase: DVR14_04435, DVR14_07780, DVR14_24840.
  (R)-3-Hydroxybutanoyl-CoA <=> Crotonoyl-CoA. (R)-3-Hydroxybutanoyl-CoA <=> Crotonoyl-CoA + H2O (R03027, EC 4.2.1.55). Catalysed by 3-hydroxybutyryl-CoA dehydratase: DVR14_03545, DVR14_15280.
  (R)-3-Hydroxybutanoyl-CoA <=> Poly-beta-hydroxybutyrate. n (R)-3-Hydroxybutanoyl-CoA <=> Poly-beta-hydroxybutyrate + n CoA (R04254, EC 2.3.1.304). Catalysed by poly[(R)-3-hydroxyalkanoate] polymerase subunit PhaC: phaC (DVR14_15260); poly[(R)-3-hydroxyalkanoate] polymerase subunit PhaE: DVR14_15265.
